Organism: Herbaspirillum seropedicae SmR1. Proteins placed by automatic annotation (unreviewed entries).

Member: anhydro-N-acetylmuramic acid kinase (EC 2.7.1.170). Genes: anmK (Hsero_0405, D8IX55)
  1,6-anhydro-N-acetyl-beta-muramate + ATP + H2O = N-acetyl-D-muramate 6-phosphate + ADP + H(+) [RHEA:24952]
Member: UDP-N-acetylmuramate L-alanyl-gamma-D-glutamyl-meso-2,6-diaminoheptanedioate ligase (EC 6.3.2.45). Genes: mpl (Hsero_0396, D8IX46)
  UDP-N-acetyl-alpha-D-muramate + L-alanyl-gamma-D-glutamyl-meso-2,6-diaminopimelate + ATP = UDP-N-acetyl-alpha-D-muramoyl-L-alanyl-gamma-D-glutamyl-meso-2,6-diaminopimelate + ADP + phosphate + H(+) [RHEA:29563]
Other members. Genes: nagZ (Hsero_1941, D8ISA5)

Pathway: peptidoglycan recycling (cell wall biogenesis) in Herbaspirillum seropedicae SmR1.
